(R)-pantothenate biosynthesis in Sulfuricurvum kujiense DSM 16994

Class: Cofactor biosynthesis. Proteins placed by automatic annotation (unreviewed entries).

Sub-pathway: (R)-pantoate from 3-methyl-2-oxobutanoate
Step 1 of 2: 3-methyl-2-oxobutanoate hydroxymethyltransferase (EC 2.1.2.11). Genes: panB (Sulku_1985, E4U2F8)
  (6R)-5,10-methylene-5,6,7,8-tetrahydrofolate + 3-methyl-2-oxobutanoate + H2O = 2-dehydropantoate + (6S)-5,6,7,8-tetrahydrofolate [RHEA:11824]

Sub-pathway: beta-alanine from L-aspartate
Step 1 of 1: aspartate 1-decarboxylase (EC 4.1.1.11). Genes: panD (Sulku_2287, E4TX81)
  L-aspartate + H(+) = beta-alanine + CO2 [RHEA:19497]

Sub-pathway: (R)-pantothenate from (R)-pantoate and beta-alanine
Step 1 of 1: pantoate--beta-alanine ligase (AMP-forming) (EC 6.3.2.1). Genes: panC (Sulku_2253, E4TX47)
  (R)-pantoate + beta-alanine + ATP = (R)-pantothenate + AMP + diphosphate + H(+) [RHEA:10912]
